L-proline degradation into L-glutamate in Mongoliitalea lutea

Class: Amino-acid degradation. Proteins placed by automatic annotation (unreviewed entries).

Sub-pathway: L-glutamate from L-proline
Step 2 of 2: L-glutamate gamma-semialdehyde dehydrogenase (EC 1.2.1.88). Genes: pruA (GCM10008106_31330, A0A8J3D2L2)
  L-glutamate 5-semialdehyde + NAD(+) + H2O = L-glutamate + NADH + 2 H(+) [RHEA:30235]
